Iron-sulfur cluster biosynthesis in Acidovorax carolinensis

Class: Cofactor biosynthesis. Proteins placed by automatic annotation (unreviewed entries).

Member: cysteine desulfurase (EC 2.8.1.7). Genes: iscS (CBP34_09940, A0A240U3D2)
  (sulfur carrier)-H + L-cysteine = (sulfur carrier)-SH + L-alanine [RHEA:43892]
Other members. Genes: iscS (CBP36_10120, A0ACD6B1C9)
